A KEGG organism pathway
Organism: Candidatus Paraimprobicoccus trichonymphae (Prokaryotes > Bacteria > Clostridia > Paraimprobicoccus)
Derived from the reference map by orthology, which does not show that the pathway is active here.

[Reactions]
UDP-N-acetyl-alpha-D-glucosamine => UDP-N-acetyl-3-(1-carboxyvinyl)-D-glucosamine. Phosphoenolpyruvate + UDP-N-acetyl-alpha-D-glucosamine <=> UDP-N-acetyl-3-(1-carboxyvinyl)-D-glucosamine + Orthophosphate (R00660, EC 2.5.1.7). Catalysed by UDP-N-acetylglucosamine 1-carboxyvinyltransferase: RsTaC01_0647, RsTaC01_0805.
UDP-N-acetyl-3-(1-carboxyvinyl)-D-glucosamine => UDP-N-acetylmuramate. UDP-N-acetylmuramate + NAD+ <=> UDP-N-acetyl-3-(1-carboxyvinyl)-D-glucosamine + NADH + H+ (R03191, EC 1.3.1.98). Catalysed by UDP-N-acetylmuramate dehydrogenase: RsTaC01_0280.
UDP-N-acetylmuramate => UDP-N-acetylmuramoyl-L-alanine. ATP + UDP-N-acetylmuramate + L-Alanine <=> ADP + Orthophosphate + UDP-N-acetylmuramoyl-L-alanine (R03193, EC 6.3.2.8). Catalysed by UDP-N-acetylmuramate--alanine ligase: RsTaC01_0370.
UDP-N-acetylmuramoyl-L-alanine => UDP-N-acetylmuramoyl-L-alanyl-D-glutamate. ATP + UDP-N-acetylmuramoyl-L-alanine + D-Glutamate <=> ADP + Orthophosphate + UDP-N-acetylmuramoyl-L-alanyl-D-glutamate (R02783, EC 6.3.2.9). Catalysed by UDP-N-acetylmuramoylalanine--D-glutamate ligase: RsTaC01_0056.
UDP-N-acetylmuramoyl-L-alanyl-gamma-D-glutamyl-L-lysine + D-Alanyl-D-alanine => UDPMurNAc(oyl-L-Ala-D-gamma-Glu-L-Lys-D-Ala-D-Ala). ATP + UDP-N-acetylmuramoyl-L-alanyl-gamma-D-glutamyl-L-lysine + D-Alanyl-D-alanine <=> ADP + Orthophosphate + UDPMurNAc(oyl-L-Ala-D-gamma-Glu-L-Lys-D-Ala-D-Ala) (R04573, EC 6.3.2.10). Catalysed by UDP-N-acetylmuramoyl-tripeptide--D-alanyl-D-alanine ligase: RsTaC01_0165.
UDPMurNAc(oyl-L-Ala-D-gamma-Glu-L-Lys-D-Ala-D-Ala) + di-trans,poly-cis-Undecaprenyl phosphate => MurAc(oyl-L-Ala-D-gamma-Glu-L-Lys-D-Ala-D-Ala)-diphospho-undecaprenol. UDPMurNAc(oyl-L-Ala-D-gamma-Glu-L-Lys-D-Ala-D-Ala) + di-trans,poly-cis-Undecaprenyl phosphate <=> UMP + MurAc(oyl-L-Ala-D-gamma-Glu-L-Lys-D-Ala-D-Ala)-diphospho-undecaprenol (R05629, EC 2.7.8.13). Catalysed by phospho-N-acetylmuramoyl-pentapeptide-transferase: RsTaC01_0584.
MurAc(oyl-L-Ala-D-gamma-Glu-L-Lys-D-Ala-D-Ala)-diphospho-undecaprenol => Undecaprenyl-diphospho-N-acetylmuramoyl-(N-acetylglucosamine)-L-alanyl-gamma-D-glutamyl-L-lysyl-D-alanyl-D-alanine. MurAc(oyl-L-Ala-D-gamma-Glu-L-Lys-D-Ala-D-Ala)-diphospho-undecaprenol + UDP-N-acetyl-alpha-D-glucosamine <=> Undecaprenyl-diphospho-N-acetylmuramoyl-(N-acetylglucosamine)-L-alanyl-gamma-D-glutamyl-L-lysyl-D-alanyl-D-alanine + UDP (R05662, EC 2.4.1.227). Catalysed by UDP-N-acetylglucosamine--N-acetylmuramyl-(pentapeptide) pyrophosphoryl-undecaprenol N-acetylglucosamine transferase: RsTaC01_0159.
UDP-N-acetylmuramoyl-L-alanyl-D-glutamate => UDP-N-acetylmuramoyl-L-alanyl-gamma-D-glutamyl-meso-2,6-diaminopimelate. ATP + UDP-N-acetylmuramoyl-L-alanyl-D-glutamate + meso-2,6-Diaminoheptanedioate <=> ADP + Orthophosphate + UDP-N-acetylmuramoyl-L-alanyl-gamma-D-glutamyl-meso-2,6-diaminopimelate (R02788, EC 6.3.2.13). Catalysed by UDP-N-acetylmuramoyl-L-alanyl-D-glutamate--2,6-diaminopimelate ligase: RsTaC01_0166.
UDP-N-acetylmuramoyl-L-alanyl-gamma-D-glutamyl-meso-2,6-diaminopimelate + D-Alanyl-D-alanine => UDP-N-acetylmuramoyl-L-alanyl-D-glutamyl-6-carboxy-L-lysyl-D-alanyl-D-alanine. ATP + UDP-N-acetylmuramoyl-L-alanyl-gamma-D-glutamyl-meso-2,6-diaminopimelate + D-Alanyl-D-alanine <=> ADP + Orthophosphate + UDP-N-acetylmuramoyl-L-alanyl-D-glutamyl-6-carboxy-L-lysyl-D-alanyl-D-alanine (R04617, EC 6.3.2.10). Catalysed by UDP-N-acetylmuramoyl-tripeptide--D-alanyl-D-alanine ligase: RsTaC01_0165.
UDP-N-acetylmuramoyl-L-alanyl-D-glutamyl-6-carboxy-L-lysyl-D-alanyl-D-alanine + di-trans,poly-cis-Undecaprenyl phosphate => Undecaprenyl-diphospho-N-acetylmuramoyl-L-alanyl-D-glutamyl-meso-2,6-diaminopimeloyl-D-alanyl-D-alanine. UDP-N-acetylmuramoyl-L-alanyl-D-glutamyl-6-carboxy-L-lysyl-D-alanyl-D-alanine + di-trans,poly-cis-Undecaprenyl phosphate <=> UMP + Undecaprenyl-diphospho-N-acetylmuramoyl-L-alanyl-D-glutamyl-meso-2,6-diaminopimeloyl-D-alanyl-D-alanine (R05630, EC 2.7.8.13). Catalysed by phospho-N-acetylmuramoyl-pentapeptide-transferase: RsTaC01_0584.
Undecaprenyl-diphospho-N-acetylmuramoyl-L-alanyl-D-glutamyl-meso-2,6-diaminopimeloyl-D-alanyl-D-alanine => Undecaprenyl-diphospho-N-acetylmuramoyl-(N-acetylglucosamine)-L-alanyl-D-glutamyl-meso-2,6-diaminopimeloyl-D-alanyl-D-alanine. Undecaprenyl-diphospho-N-acetylmuramoyl-L-alanyl-D-glutamyl-meso-2,6-diaminopimeloyl-D-alanyl-D-alanine + UDP-N-acetyl-alpha-D-glucosamine <=> Undecaprenyl-diphospho-N-acetylmuramoyl-(N-acetylglucosamine)-L-alanyl-D-glutamyl-meso-2,6-diaminopimeloyl-D-alanyl-D-alanine + UDP (R05032, EC 2.4.1.227). Catalysed by UDP-N-acetylglucosamine--N-acetylmuramyl-(pentapeptide) pyrophosphoryl-undecaprenol N-acetylglucosamine transferase: RsTaC01_0159.
UDP-N-acetyl-3-(1-carboxyvinyl)-D-glucosamine => UDP-N-acetylmuramate. UDP-N-acetylmuramate + NADP+ <=> UDP-N-acetyl-3-(1-carboxyvinyl)-D-glucosamine + NADPH + H+ (R03192, EC 1.3.1.98). Catalysed by UDP-N-acetylmuramate dehydrogenase: RsTaC01_0280.
D-Alanine <=> D-Alanyl-D-alanine. ATP + 2 D-Alanine <=> ADP + Orthophosphate + D-Alanyl-D-alanine (R01150, EC 6.3.2.4). Catalysed by D-alanine-D-alanine ligase: RsTaC01_0696.
trans,trans-Farnesyl diphosphate => di-trans,poly-cis-Undecaprenyl diphosphate. trans,trans-Farnesyl diphosphate + 8 Isopentenyl diphosphate <=> di-trans,poly-cis-Undecaprenyl diphosphate + 8 Diphosphate (R06447, EC 2.5.1.31). Catalysed by undecaprenyl diphosphate synthase: RsTaC01_0471.
di-trans,poly-cis-Undecaprenyl diphosphate => di-trans,poly-cis-Undecaprenyl phosphate. di-trans,poly-cis-Undecaprenyl diphosphate + H2O <=> di-trans,poly-cis-Undecaprenyl phosphate + Orthophosphate (R05627, EC 3.6.1.27). Catalysed by undecaprenyl-diphosphatase: RsTaC01_0728; undecaprenyl-diphosphatase: RsTaC01_1022.

[Other genes on the map]
RsTaC01_0806: transglycosylase domain-containing protein [K05366; EC 2.4.99.28, 3.4.16.4]
RsTaC01_0028: penicillin-binding protein 2 [K05515; EC 3.4.16.4]
RsTaC01_0836: penicillin-binding protein [K05515; EC 3.4.16.4]
RsTaC01_0082: stage V sporulation protein D [K08384]
RsTaC01_0088: D-alanyl-D-alanine carboxypeptidase [K07258; EC 3.4.16.4]
RsTaC01_1027: D-alanyl-D-alanine carboxypeptidase [K07258; EC 3.4.16.4]
RsTaC01_0817: D-alanyl-D-alanine carboxypeptidase family protein [K07260; EC 3.4.17.14]

[Compounds on the reference map, across all species]
UDP-N-acetyl-alpha-D-glucosamine; D-Alanine; trans,trans-Farnesyl diphosphate; UDP-N-acetylmuramoyl-L-alanyl-D-glutamate; D-Alanyl-D-alanine; UDP-N-acetylmuramate; UDP-N-acetylmuramoyl-L-alanine; di-trans,poly-cis-Undecaprenyl diphosphate; UDP-N-acetyl-3-(1-carboxyvinyl)-D-glucosamine; UDPMurNAc(oyl-L-Ala-D-gamma-Glu-L-Lys-D-Ala-D-Ala); MurAc(oyl-L-Ala-D-gamma-Glu-L-Lys-D-Ala-D-Ala)-diphospho-undecaprenol; UDP-N-acetylmuramoyl-L-alanyl-gamma-D-glutamyl-meso-2,6-diaminopimelate; UDP-N-acetylmuramoyl-L-alanyl-D-glutamyl-6-carboxy-L-lysyl-D-alanyl-D-alanine; UDP-N-acetylmuramoyl-L-alanyl-gamma-D-glutamyl-L-lysine; Undecaprenyl-diphospho-N-acetylmuramoyl-(N-acetylglucosamine)-L-alanyl-gamma-D-glutamyl-L-lysyl-D-alanyl-D-alanine; Undecaprenyl-diphospho-N-acetylmuramoyl-(N-acetylglucosamine)-L-alanyl-D-isoglutaminyl-L-lysyl-D-alanyl-D-alanine; Undecaprenyl-diphospho-N-acetylmuramoyl-(N-acetylglucosamine)-L-alanyl-D-isoglutaminyl-L-lysyl-(glycyl)5-D-alanyl-D-alanine; Crosslinked peptidoglycan; Undecaprenyl-diphospho-N-acetylmuramoyl-L-alanyl-D-glutamyl-meso-2,6-diaminopimeloyl-D-alanyl-D-alanine; Undecaprenyl-diphospho-N-acetylmuramoyl-(N-acetylglucosamine)-L-alanyl-D-glutamyl-meso-2,6-diaminopimeloyl-D-alanyl-D-alanine; Undecaprenyl-diphospho-N-acetylmuramoyl-(N-acetylglucosamine)-L-alanyl-D-isoglutaminyl-L-lysyl-(glycyl)-D-alanyl-D-alanine; Undecaprenyl-diphospho-N-acetylmuramoyl-(N-acetylglucosamine)-L-alanyl-D-isoglutaminyl-L-lysyl-(glycyl)3-D-alanyl-D-alanine; Undecaprenyl-diphospho-N-acetylmuramoyl-(N-acetylglucosamine)-L-alanyl-gamma-D-glutamyl-L-lysyl-(L-alanyl-L-alanyl)-D-alanyl-D-alanine; Undecaprenyl-diphospho-N-acetylmuramoyl-(N-acetylglucosamine)-L-alanyl-gamma-D-glutamyl-L-lysyl-(L-alanyl)-D-alanyl-D-alanine; di-trans,poly-cis-Undecaprenyl phosphate; di-trans,poly-cis-Undecaprenol; UDP-N-acetyl-alpha-D-muramoyl-L-alanyl-L-glutamate

The pathway described above: Peptidoglycan biosynthesis - Candidatus Paraimprobicoccus trichonymphae
KEGG pathway ptrh00550
Class: Metabolism > Glycan biosynthesis and metabolism

Peptidoglycan is a macromolecule made of long aminosugar strands cross-linked by short peptides. It forms the cell wall in bacteria surrounding the cytoplasmic membrane. The glycan strands are typically comprised of repeating N-acetylglucosamine (GlcNAc) and N-acetylmuramic acid (MurNAc) disaccharides. Each MurNAc is linked to a peptide of three to five amino acid residues. Disaccharide subunits are first assembled on the cytoplasmic side of the bacterial membrane on a polyisoprenoid anchor (lipid I and II). Polymerization of disaccharide subunits by transglycosylases and cross-linking of glycan strands by transpeptidases occur on the other side of the membrane. Bacterial cell wall biosynthesis inhibitors form a major class of antibiotics.

[Related pathways]
D-Amino acid metabolism; Amino sugar and nucleotide sugar metabolism; Terpenoid backbone biosynthesis
